Glycolysis/gluconeogenesis in Clostridium polynesiense MS1
Subsystem of AGORA2 Clostridium polynesiense MS1, a genome-scale metabolic model of Clostridium polynesiense MS1, version 2.01. It holds 33 reactions and 42 genes.

reaction | equation | compartment | EC | gene rule | PMID
6-phospho-beta-glucosidase | Water + Salicin 6-phosphate => 2-(Hydroxymethyl)phenol + D-Glucose 6-phosphate | cytosol | 3.2.1.86 | TA89_RS10560 or TA89_RS03665 or TA89_RS11265 or TA89_RS03655 or TA89_RS03660 or TA89_RS08725 or TA89_RS11500 or TA89_RS13200 | -
alpha-D-Glucose 6-phosphate ketol-isomerase | D-Glucose 6-phosphate <=> beta-D-glucose 6-phosphate | cytosol | 5.3.1.9 | TA89_RS08255 | -
beta-D-Glucose 6-phosphate ketol-isomerase | beta-D-glucose 6-phosphate <=> D-Fructose 6-phosphate | cytosol | 5.3.1.9 | TA89_RS08255 | -
Phosphofructokinase | ATP + D-Fructose 6-phosphate => ADP + D-Fructose 1,6-bisphosphate + proton | cytosol | 2.7.1.11 | TA89_RS07090 or TA89_RS10550 | -
Fructose-Bisphosphate Aldolase | D-Fructose 1,6-bisphosphate <=> Dihydroxyacetone phosphate + Glyceraldehyde 3-phosphate | cytosol | 4.1.2.13 | TA89_RS01465 or TA89_RS01900 | -
Triose-Phosphate Isomerase | Dihydroxyacetone phosphate <=> Glyceraldehyde 3-phosphate | cytosol | 5.3.1.1 | TA89_RS01730 | -
glyceraldehyde-3-phosphate dehydrogenase (NADP+) irreversible | Glyceraldehyde 3-phosphate + Water + Nicotinamide adenine dinucleotide phosphate => 3-Phospho-D-glycerate + 2 proton + Nicotinamide adenine dinucleotide phosphate - reduced | cytosol | - | TA89_RS00440 | -
Phosphoglycerate Kinase | 3-Phospho-D-glycerate + ATP <=> 3-Phospho-D-glyceroyl phosphate + ADP | cytosol | 2.7.2.3 | TA89_RS01725 | -
Acylphosphatase | 3-Phospho-D-glyceroyl phosphate + Water => 3-Phospho-D-glycerate + proton + hydrogenphosphate | cytosol | 3.6.1.7 | TA89_RS08765 | -
Phosphoglycerate Mutase | D-Glycerate 2-phosphate <=> 3-Phospho-D-glycerate | cytosol | 5.4.2.1, 5.4.2.11, 5.4.2.12 | TA89_RS01735 | -
Glyceraldehyde-3-Phosphate Dehydrogenase | Glyceraldehyde 3-phosphate + Nicotinamide adenine dinucleotide + hydrogenphosphate <=> 3-Phospho-D-glyceroyl phosphate + proton + Nicotinamide adenine dinucleotide - reduced | cytosol | 1.2.1.12, 1.2.1.59 | TA89_RS01720 | -
Fructose-Bisphosphatase | D-Fructose 1,6-bisphosphate + Water => D-Fructose 6-phosphate + hydrogenphosphate | cytosol | 3.1.3.11 | TA89_RS12395 | -
Glucose-6-Phosphate Isomerase | D-Glucose 6-phosphate <=> D-Fructose 6-phosphate | cytosol | 5.3.1.9 | TA89_RS08255 | -
Phosphoglucomutase | D-Glucose 1-phosphate <=> D-Glucose 6-phosphate | cytosol | 5.4.2.2, 5.4.2.5, 5.4.2.8 | - | -
Salicin 6 phosphate glucohydrolase | Water + Salicin 6-phosphate => 2-(Hydroxymethyl)phenol + beta-D-glucose 6-phosphate | cytosol | 3.2.1.86 | TA89_RS10560 or TA89_RS03655 or TA89_RS03660 or TA89_RS11265 or TA89_RS03665 or TA89_RS11500 or TA89_RS13200 or TA89_RS08725 | -
Arbutin 6-phosphate glucohydrolase | Arbutin 6-phosphate + Water => D-Glucose 6-phosphate + Hydroquinone | cytosol | 3.2.1.86 | TA89_RS08725 or TA89_RS13200 or TA89_RS11500 or TA89_RS03665 or TA89_RS03660 or TA89_RS11265 or TA89_RS03655 or TA89_RS10560 | -
Arbutin 6-phosphate glucohydrolase | Arbutin 6-phosphate + Water => beta-D-glucose 6-phosphate + Hydroquinone | cytosol | 3.2.1.86 | TA89_RS10560 or TA89_RS03665 or TA89_RS11265 or TA89_RS03655 or TA89_RS03660 or TA89_RS08725 or TA89_RS13200 or TA89_RS11500 | -
alcohol dehydrogenase (ethanol) | Ethanol + Nicotinamide adenine dinucleotide <=> Acetaldehyde + proton + Nicotinamide adenine dinucleotide - reduced | cytosol | 1.1.1.1, 1.1.1.71 | TA89_RS10410 or TA89_RS00990 or TA89_RS03590 or TA89_RS10145 or TA89_RS01880 or TA89_RS16015 | -
Aldehyde Dehydrogenase (Acetaldehyde, NAD) | Acetaldehyde + Water + Nicotinamide adenine dinucleotide => Acetate + 2 proton + Nicotinamide adenine dinucleotide - reduced | cytosol | 1.2.1.3, 1.2.1.5 | TA89_RS08485 or TA89_RS03595 | -
6-phospho-beta-glucosidase | 6-Phospho-beta-D-glucosyl-(1,4)-D-glucose + Water => D-Glucose 6-phosphate + D-glucose | cytosol | 3.2.1.86 | TA89_RS10560 or TA89_RS11500 or TA89_RS13200 or TA89_RS08725 or TA89_RS03660 or TA89_RS03655 or TA89_RS11265 or TA89_RS03665 | -
aldose 1-epimerase (glucose), reversible | beta D-glucose <=> D-glucose | cytosol | 5.1.3.3 | TA89_RS00965 | -
Hexokinase (D-Glucose:ATP) | ATP + D-glucose => ADP + D-Glucose 6-phosphate + proton | cytosol | 2.7.1.1, 2.7.1.2 | TA89_RS05005 or TA89_RS11005 | -
Enolase | D-Glycerate 2-phosphate <=> Water + Phosphoenolpyruvate | cytosol | 4.2.1.11 | TA89_RS01740 | -
Pyruvate Kinase | ADP + proton + Phosphoenolpyruvate => ATP + Pyruvate | cytosol | 2.7.1.40 | TA89_RS10545 or TA89_RS02960 | -
L-Lactate Dehydrogenase | L-lactate + Nicotinamide adenine dinucleotide <=> proton + Nicotinamide adenine dinucleotide - reduced + Pyruvate | cytosol | 1.1.1.27 | TA89_RS07050 | -
Pyruvate,phosphate dikinase. | ATP + hydrogenphosphate + Pyruvate => AMP + proton + Phosphoenolpyruvate + Diphosphate | cytosol | 2.7.9.1 | TA89_RS04950 | -
phosphoenolpyruvate synthase | ATP + Water + Pyruvate => AMP + 2 proton + Phosphoenolpyruvate + hydrogenphosphate | cytosol | 2.7.9.2 | TA89_RS10365 | -
fructose-1-phosphate kinase | ATP + D-Fructose 1-phosphate => ADP + D-Fructose 1,6-bisphosphate + proton | cytosol | 2.7.1.56 | TA89_RS15360 and unknown gene | -
glucose-1-phosphate adenylyltransferase | ATP + D-Glucose 1-phosphate + proton => ADP alpha-D-glucoside(2-) + Diphosphate | cytosol | 2.7.7.27 | TA89_RS16240 and TA89_RS16245 | -
ATPD-glucose 6-phosphotransferase | ATP + beta D-glucose => ADP + beta-D-glucose 6-phosphate + proton | cytosol | 2.7.1.1 | TA89_RS11005 or TA89_RS05005 | -
pyruvate dehydrogenase (dihydrolipoamide dehydrogenase) | dihydrolipoamide + Nicotinamide adenine dinucleotide => proton + lipoamide + Nicotinamide adenine dinucleotide - reduced | cytosol | 1.8.1.4 | TA89_RS09140 or TA89_RS17380 | -
Phosphofructokinase | ATP + D-Tagatose 6-phosphate => ADP + proton + D-Tagatose 1,6-biphosphate | cytosol | 2.7.1.11 | (unknown gene and TA89_RS15360) or (TA89_RS10550 or TA89_RS07090) | -
D-Glyceraldehyde:NAD+ Oxidoreductase Ec:1.2.1.3 | D-Glyceraldehyde + Water + Nicotinamide adenine dinucleotide <=> D-glycerate + 2 proton + Nicotinamide adenine dinucleotide - reduced | cytosol | 1.2.1.3 | TA89_RS03595 or TA89_RS08485 | -

Genes: TA89_RS10560, TA89_RS03665, TA89_RS11265, TA89_RS03655, TA89_RS03660, TA89_RS08725, TA89_RS11500, TA89_RS13200, TA89_RS08765, TA89_RS10410, TA89_RS00990, TA89_RS03590, TA89_RS10145, TA89_RS01880, TA89_RS16015, TA89_RS08485, TA89_RS03595, TA89_RS00440, TA89_RS01740, TA89_RS01465, TA89_RS01900, TA89_RS12395, TA89_RS15360, TA89_RS08255, TA89_RS00965, TA89_RS01720, TA89_RS16240, TA89_RS16245, TA89_RS05005, TA89_RS11005, TA89_RS07050, TA89_RS09140, TA89_RS17380, TA89_RS07090, TA89_RS10550, TA89_RS01725, TA89_RS01735, TA89_RS04950, TA89_RS10365, TA89_RS10545, TA89_RS02960, TA89_RS01730